FMN biosynthesis in Geodermatophilus obscurus DSM 43160

Class: Cofactor biosynthesis. Proteins placed by automatic annotation (unreviewed entries).

Sub-pathway: FMN from riboflavin (ATP route)
Step 1 of 1: riboflavin kinase (EC 2.7.1.26); FAD synthase (EC 2.7.7.2). Genes: Gobs_3956 (D2SDV7)
  riboflavin + ATP = FMN + ADP + H(+) [RHEA:14357]
  FMN + ATP + H(+) = FAD + diphosphate [RHEA:17237]
